Organism: Spirosoma aureum. Proteins placed by automatic annotation (unreviewed entries).

Sub-pathway: alpha-ribazole from 5,6-dimethylbenzimidazole
Step 1 of 2: nicotinate-nucleotide--dimethylbenzimidazole phosphoribosyltransferase (EC 2.4.2.21). Genes: cobT (G8759_25555, A0A6G9AZW2)
  5,6-dimethylbenzimidazole + nicotinate beta-D-ribonucleotide = alpha-ribazole 5'-phosphate + nicotinate + H(+) [RHEA:11196]

Pathway: alpha-ribazole biosynthesis (nucleoside biosynthesis) in Spirosoma aureum.
